Glutathione metabolism in Yarrowia lipolytica CLIB122
Subsystem of iYL619_PCP (YeastsModels), a genome-scale metabolic model of Yarrowia lipolytica CLIB122. It holds 7 reactions and 8 genes.

1. 5-oxo-L-proline amidohydrolase (ATP-hydrolysing) (R0292)
   ATP + 5-Oxoproline + 2 H2O -> ADP + Phosphate + L-Glutamate + H+  (cytoplasm)
   Genes: YALI0E02398g

2. L-glutamate:L-cysteine gamma-ligase (ADP-forming) (R0296)
   ATP + L-Glutamate + L-Cysteine -> ADP + Phosphate + gamma-L-Glutamyl-L-cysteine + H+  (cytoplasm)
   Genes: YALI0E30129g

3. gamma-L-glutamyl-L-cysteine:glycine ligase (ADP-forming) (R0295)
   ATP + gamma-L-Glutamyl-L-cysteine + Glycine -> ADP + Phosphate + Reduced glutathione + H+  (cytoplasm)
   Genes: YALI0C17831g

4. glutathione:hydrogen-peroxide oxidoreductase (R0293)
   Hydrogen peroxide + 2 Reduced glutathione -> Oxidized glutathione + 2 H2O  (cytoplasm)
   Genes: YALI0E02310g

5. glutathione:NADP+ oxidoreductase (R0291)
   Oxidized glutathione + NADPH + H+ -> 2 Reduced glutathione + NADP+  (cytoplasm)
   Genes: YALI0E18029g

6. glutathione gamma-glutamylaminopeptidase (R0294)
   Reduced glutathione + H2O -> Cys-Gly + L-Glutamate  (cytoplasm)
   Genes: YALI0C11363g or YALI0C20669g

7. L-cysteinylglycine dipeptidase (R0892)
   Cys-Gly + H2O <-> L-Cysteine + Glycine  (cytoplasm)
   Genes: YALI0F17842g